A KEGG organism pathway
Organism: Paenibacillus crassostreae (Prokaryotes > Bacteria > Bacilli > Paenibacillus)
Projected from a reference pathway through KEGG orthologs, so not all of it need apply to this organism.
Only part of this genome's gene assignments is listed here.

Reaction sequence 1
1) L-Glutamate => L-Glutamyl 5-phosphate. ATP + L-Glutamate <=> ADP + L-Glutamyl 5-phosphate (R00239, EC 2.7.2.11). Catalysed by glutamate 5-kinase: LPB68_03095.
2) L-Glutamyl 5-phosphate => L-Glutamate 5-semialdehyde. L-Glutamate 5-semialdehyde + Orthophosphate + NADP+ <=> L-Glutamyl 5-phosphate + NADPH + H+ (R03313, EC 1.2.1.41). Catalysed by glutamate-5-semialdehyde dehydrogenase: LPB68_03100.
3) L-Glutamate 5-semialdehyde <=> (S)-1-Pyrroline-5-carboxylate. L-Glutamate 5-semialdehyde <=> (S)-1-Pyrroline-5-carboxylate + H2O (R03314). Non-enzymatic.
4) (S)-1-Pyrroline-5-carboxylate <=> L-Proline. L-Proline + NADP+ <=> (S)-1-Pyrroline-5-carboxylate + NADPH + H+ (R01251, EC 1.5.1.2). Catalysed by pyrroline-5-carboxylate reductase: LPB68_03105.

Reaction sequence 2 (genes listed for only part of it)
1) L-Ornithine <=> L-Glutamate 5-semialdehyde. Reaction R00667.
2) L-Glutamate 5-semialdehyde <=> (S)-1-Pyrroline-5-carboxylate. L-Glutamate 5-semialdehyde <=> (S)-1-Pyrroline-5-carboxylate + H2O (R03314). Non-enzymatic.
3) (S)-1-Pyrroline-5-carboxylate <=> L-Proline. L-Proline + NAD+ <=> (S)-1-Pyrroline-5-carboxylate + NADH + H+ (R01248, EC 1.5.1.2). Catalysed by pyrroline-5-carboxylate reductase: LPB68_03105. Alternatively: Reaction R01251 (LPB68_03105), as in step 4 of reaction sequence 1.
4) L-Proline => (S)-1-Pyrroline-5-carboxylate. L-Proline + Quinone <=> (S)-1-Pyrroline-5-carboxylate + Hydroquinone (R01253, EC 1.5.5.2). Catalysed by proline dehydrogenase: LPB68_21450.

Reaction sequence 3 (genes listed for only part of it)
1) L-Arginine => Agmatine. L-Arginine <=> Agmatine + CO2 (R00566, EC 4.1.1.19). Catalysed by arginine decarboxylase: LPB68_04655.
2) Agmatine => Putrescine. Reaction R01157.
3) New starting compound: S-Adenosyl-L-methionine => S-Adenosylmethioninamine. Reaction R00178.
4) S-Adenosylmethioninamine + Putrescine => Spermidine. S-Adenosylmethioninamine + Putrescine <=> 5'-Methylthioadenosine + Spermidine (R01920, EC 2.5.1.16). Catalysed by spermidine synthase: LPB68_15270.

Further reactions
- N4-Acetylaminobutanal => 4-Acetamidobutanoate. N4-Acetylaminobutanal + NAD+ + H2O <=> 4-Acetamidobutanoate + NADH + H+ (R05050, EC 1.2.1.3). Catalysed by aldehyde dehydrogenase (NAD+): LPB68_01350.
- 4-Guanidinobutanamide => 4-Guanidinobutanoate. 4-Guanidinobutanamide + H2O <=> 4-Guanidinobutanoate + Ammonia (R03180, EC 3.5.1.4). Catalysed by amidase: LPB68_01250, LPB68_05595, LPB68_05850, LPB68_13690.
- Agmatine => N-Carbamoylputrescine. Agmatine + H2O <=> N-Carbamoylputrescine + Ammonia (R01416, EC 3.5.3.12). Catalysed by agmatine deiminase: LPB68_01235, LPB68_12900.
- N-Carbamoylputrescine => Putrescine. N-Carbamoylputrescine + H2O <=> Putrescine + CO2 + Ammonia (R01152, EC 3.5.1.53). Catalysed by N-carbamoylputrescine amidase: LPB68_12895.
- 4-Aminobutyraldehyde => 4-Aminobutanoate. 4-Aminobutyraldehyde + NADP+ + H2O <=> 4-Aminobutanoate + NADPH + H+ (R01986, EC 1.2.1.3). Catalysed by aldehyde dehydrogenase (NAD+): LPB68_01350.
- 4-Aminobutyraldehyde => 4-Aminobutanoate. 4-Aminobutyraldehyde + NAD+ + H2O <=> 4-Aminobutanoate + NADH + H+ (R02549, EC 1.2.1.3). Catalysed by aldehyde dehydrogenase (NAD+): LPB68_01350.
- Putrescine => N-Acetylputrescine. Acetyl-CoA + Putrescine <=> CoA + N-Acetylputrescine (R01154, EC 2.3.1.57). Catalysed by diamine N-acetyltransferase: LPB68_01190.
- Agmatine => N1-[(S)-3-amino-3-carboxypropyl]agmatine. N1-[(S)-3-amino-3-carboxypropyl]agmatine + NADP+ + H2O <=> Agmatine + L-Aspartate 4-semialdehyde + NADPH + H+ (R13291, EC 1.5.1.55). Catalysed by carboxyaminopropylagmatine dehydrogenase: LPB68_18245.
- N1-[(S)-3-amino-3-carboxypropyl]agmatine => N1-(3-Aminopropyl)agmatine. N1-[(S)-3-amino-3-carboxypropyl]agmatine <=> N1-(3-Aminopropyl)agmatine + CO2 (R13284, EC 4.1.1.127). Catalysed by carboxyaminopropylagmatine decarboxylase: LPB68_18250.
- L-Proline => Hydroxyproline. L-Proline + 2-Oxoglutarate + Oxygen <=> Hydroxyproline + Succinate + CO2 (R01252, EC 1.14.11.2). Catalysed by prolyl 4-hydroxylase: LPB68_11025.
- L-1-Pyrroline-3-hydroxy-5-carboxylate => Hydroxyproline. Hydroxyproline + NAD+ <=> L-1-Pyrroline-3-hydroxy-5-carboxylate + NADH + H+ (R03291, EC 1.5.1.2). Catalysed by pyrroline-5-carboxylate reductase: LPB68_03105.
- L-1-Pyrroline-3-hydroxy-5-carboxylate => Hydroxyproline. Hydroxyproline + NADP+ <=> L-1-Pyrroline-3-hydroxy-5-carboxylate + NADPH + H+ (R03293, EC 1.5.1.2). Catalysed by pyrroline-5-carboxylate reductase: LPB68_03105.

Name of this pathway: Arginine and proline metabolism - Paenibacillus crassostreae
KEGG pathway pcx00330
Class: Metabolism > Amino acid metabolism

Modules complete in this genome
- Proline biosynthesis, glutamate => proline (M00015)
